Organism: Tarenaya hassleriana
Source: MapMan bin assignment (PLAZA 5.0)

Genes assigned to this bin (1):
- THA.LOC104798553

MapMan bin: Enzyme classification > EC_1 oxidoreductases > EC_1.8 oxidoreductase acting on sulfur group of donor
Identifier: 50.1.8
Parent bin: Enzyme classification > EC_1 oxidoreductases
